ATP sensitive Potassium channels

Organism: Xenopus tropicalis
Source: Reactome R-XTR-1296025; GO: potassium ion transmembrane transport (GO:0071805)

Inferred computationally, by protein orthology, from the curated human pathway; names of forms and residue numbers follow that pathway's proteins.

Parent pathway: Inwardly rectifying K+ channels

References, PMID: 18258787, 19787700

Steps (the source gives no order):

Step 1. Activation of ATP sensitive Potassium channels in neuroendocrine cells
K+ [cytosol] => K+ [extracellular region]
Catalysed by: ATP sensitive K+ channels (SUR1) [plasma membrane], potassium channel activity
Inhibited by: ATP [cytosol]
Where:
  ATP sensitive K+ channels (SUR1) = complex of 4 ATP sensitive Potassium channels, 4 ABCC8
  ATP sensitive Potassium channels = any of KCNJ8, kcnj21
References, PMID: 18258787

Step 2. Activation of ATP sensitive Potassium channels in muscle cells
K+ [cytosol] => K+ [extracellular region]
Catalysed by: ATP sensitive K+ channels-inwardly rectifying (SUR2) [plasma membrane], inward rectifier potassium channel activity
Where:
  ATP sensitive K+ channels-inwardly rectifying (SUR2) = complex of 4 Ghost homologue of ABCC9, 4 ATP sensitive Potassium channels
References, PMID: 12200636

Members (3): A0A803J9X5, abcc8, kcnj8